Organism: Candidatus Arcticimaribacter forsetii, genome GCF_910589745.1 (Bacteroidota); 1 of 5 orthologous groups of one pathway present.

- XapA, Purine nucleoside phosphorylase (COG0005; EC 2.4.2.1): NG655_RS02815 (WP_252157832.1, 270 aa)
  (1) a purine D-ribonucleoside + phosphate = a purine nucleobase + alpha-D-ribose 1-phosphate. (2) a purine 2'-deoxy-D-ribonucleoside + phosphate = a purine nucleobase + 2-deoxy-alpha-D-ribose 1-phosphate
Not found in this genome: DeoD (COG0813), Apt (COG0503), HptA (COG0634), Hpt1 (COG2236)

Pathway or system: Purine salvage.
